PS > lightreaction > cytb6/f > biogenesis
Physcomitrium patens, MapMan bin assignment (MapMan 3, cosmoss V1.6)

Identifier: 1.1.3.5
Parent bin: PS > lightreaction > cytochrome b6/f

Genes assigned to this bin (2):
- Pp1s26_285V6.1
- Pp1s26_285V6.2
